Glycogen biosynthesis in Neolewinella litorea

Class: Glycan biosynthesis. Proteins placed by automatic annotation (unreviewed entries).

Other members. Genes: glgB (E4021_10390, A0A4V3XL99)
